Thiamine diphosphate biosynthesis in Arcanobacterium phocae

Class: Cofactor biosynthesis. Proteins placed by automatic annotation (unreviewed entries).

Sub-pathway: thiamine diphosphate from thiamine phosphate
Step 1 of 1: thiamine-phosphate kinase (EC 2.7.4.16). Genes: thiL (SAMN04489737_1148, A0A1H2LH66)
  thiamine phosphate + ATP = thiamine diphosphate + ADP [RHEA:15913]
